Organism: Mahella australiensis 50-1 BON, genome GCF_000213255.1 (Clostridia); 4 of 8 orthologous groups of one pathway present.

- PlsC, 1-acyl-sn-glycerol-3-phosphate acyltransferase (COG0204; EC 2.3.1.51): MAHAU_RS08315 (WP_013781283.1, 195 aa)
- CdsA, CDP-diglyceride synthetase (COG0575; EC 2.7.7.41): MAHAU_RS09505 (WP_013781513.1, 268 aa)
- PgsA, Phosphatidylglycerophosphate synthase (COG0558; EC 2.7.8.5): MAHAU_RS04720 (WP_013780575.1, 177 aa), MAHAU_RS08400 (WP_013781300.1, 169 aa)
- PgpB, Membrane-associated phospholipid phosphatase (COG0671; EC 3.1.3.27): MAHAU_RS11080 (WP_013781819.1, 174 aa)
Not found in this genome: PlsB (COG2937), Cls (COG1502), Psd (COG0688), PgpA (COG1267)

Pathway or system: Phospholipid biosynthesis.
